Organism: Sphingobacterium alkalisoli. Proteins placed by automatic annotation (unreviewed entries).

Member: molybdopterin molybdotransferase (EC 2.10.1.1). Genes: FAZ19_16790 (A0A4U0GXY8)
  adenylyl-molybdopterin + molybdate = Mo-molybdopterin + AMP + H(+) [RHEA:35047]
Member: GTP 3',8-cyclase (EC 4.1.99.22). Genes: moaA (FAZ19_11435, A0A4V5LYA1)
  GTP + AH2 + S-adenosyl-L-methionine = (8S)-3',8-cyclo-7,8-dihydroguanosine 5'-triphosphate + 5'-deoxyadenosine + L-methionine + A + H(+) [RHEA:49576]
Other members. Genes: FAZ19_16785 (A0A4U0GXK7)

Pathway: molybdopterin biosynthesis (cofactor biosynthesis) in Sphingobacterium alkalisoli.
